Organism: Trochodendron aralioides
Source: MapMan bin assignment (PLAZA 5.0)

Genes assigned to this bin (4):
TAR376G0704, TAR381G0264, TAR625G1359, TAR628G0537

MapMan bin: Secondary metabolism > terpenoids > mevalonate pathway > 3-hydroxy-3-methylglutaryl-CoA reductase
Identifier: 9.1.1.3
Parent bin: Secondary metabolism > terpenoids > mevalonate pathway
